RNA degradation - Enterobacter adelaidei
KEGG pathway eax03018
Organism: Enterobacter adelaidei (Prokaryotes > Bacteria > Enterobacteria > Enterobacter)
Genes are placed on KEGG's reference pathway by orthology. The organism may not use every step.
Only part of this genome's gene assignments is listed here.
Class: Genetic Information Processing > Folding, sorting and degradation

The correct processing, quality control and turnover of cellular RNA molecules are critical to many aspects in the expression of genetic information. In eukaryotes, two major pathways of mRNA decay exist and both pathways are initiated by poly(A) shortening of the mRNA. In the 5' to 3' pathway, this is followed by decapping which then permits the 5' to 3' exonucleolytic degradation of transcripts. In the 3' to 5' pathway, the exosome, a large multisubunit complex, plays a key role. The exosome exists in archaeal cells, too. In bacteria, endoribonuclease E, a key enzyme involved in RNA decay and processing, organizes a protein complex called degradosome. RNase E or R interacts with the phosphate-dependent exoribonuclease polynucleotide phosphorylase, DEAD-box helicases, and additional factors in the RNA-degrading complex.

## Genes
  pfkA (AAHF05_21975): (GenBank) 6-phosphofructokinase [K00850; EC 2.7.1.11]
  ppk1 (AAHF05_16470): (GenBank) polyphosphate kinase 1 [K00937; EC 2.7.4.1]
  pcnB (AAHF05_03855): (GenBank) polynucleotide adenylyltransferase PcnB [K00970; EC 2.7.7.19]
  eno (AAHF05_18055): (GenBank) phosphopyruvate hydratase [K01689; EC 4.2.1.11]
  rho (AAHF05_21620): transcription termination factor Rho [K03628]
  recQ (AAHF05_21450): (GenBank) ATP-dependent DNA helicase RecQ [K03654; EC 5.6.2.4]
  hfq (AAHF05_02045): host factor-I protein [K03666]
  rhlB (AAHF05_21630): (GenBank) ATP-dependent RNA helicase RhlB [K03732; EC 5.6.2.7]
  dnaK (AAHF05_03245): molecular chaperone DnaK [K04043]
  groL (AAHF05_01895): (GenBank) chaperonin GroEL [K04077; EC 5.6.1.7]
  AAHF05_19820: DEAD\/DEAH family ATP-dependent RNA helicase [K05592; EC 5.6.2.7]
  rne (AAHF05_08580): (GenBank) ribonuclease E [K08300; EC 3.1.26.12]
  rppH (AAHF05_18270): putative (di)nucleoside polyphosphate hydrolase [K08311; EC 3.6.1.-]
  rhlE (AAHF05_06535): (GenBank) ATP-dependent RNA helicase RhlE [K11927; EC 5.6.2.7]
  rnr (AAHF05_02080): (GenBank) ribonuclease R [K12573; EC 3.1.13.1]
  ppk2 (AAHF05_11460): (GenBank) polyphosphate kinase 2 [K22468; EC 2.7.4.34]
